UDP-N-acetyl-alpha-D-glucosamine biosynthesis in Devosia epidermidihirudinis

Class: Nucleotide-sugar biosynthesis. Proteins placed by automatic annotation (unreviewed entries).

Sub-pathway: UDP-N-acetyl-alpha-D-glucosamine from N-acetyl-alpha-D-glucosamine 1-phosphate
Step 1 of 1: UDP-N-acetylglucosamine diphosphorylase (EC 2.7.7.23); glucosamine-1-phosphate N-acetyltransferase (EC 2.3.1.157). Genes: glmU (WH87_04255, A0A0F5QFA7)
  N-acetyl-alpha-D-glucosamine 1-phosphate + UTP + H(+) = UDP-N-acetyl-alpha-D-glucosamine + diphosphate [RHEA:13509]
  alpha-D-glucosamine 1-phosphate + acetyl-CoA = N-acetyl-alpha-D-glucosamine 1-phosphate + CoA + H(+) [RHEA:13725]
